MapMan bin: Protein biosynthesis > ribosome biogenesis > large ribosomal subunit (LSU) > LSU processome > pre-60S ribosomal subunit nuclear export > export factor (ARX1)
Species: Solanum tuberosum
Database: MapMan bin assignment (PLAZA 5.0)
Identifier: 17.1.2.2.2.2
Parent bin: Protein biosynthesis > ribosome biogenesis > large ribosomal subunit (LSU) > LSU processome > pre-60S ribosomal subunit nuclear export

Genes assigned to this bin (2):
- LOC102599893 (ERBB-3 BINDING PROTEIN 1-like)
- LOC102577813 (EBP1)
